Pathway: Motor proteins - Temnothorax americanus
KEGG pathway tame04814
Organism: Temnothorax americanus (Eukaryotes > Animals > Insects > Hymenoptera)
Genes are placed on KEGG's reference pathway by orthology. The organism may not use every step.
Only part of this genome's gene assignments is listed here.
Class: Cellular Processes > Cell motility

Genes
143904942: tubulin beta-1 chain [K07375]
143898172: myosin III [K08834; EC 2.7.11.1]
Ninac (143904775): myosin III [K08834; EC 2.7.11.1]
Zip (143907201): myosin heavy chain 9/10/11/14 [K10352]
Jar (143906567): myosin VI [K10358]
Ck (143893360): myosin VIIa [K10359]
Myo10a (143897676): myosin XV [K10361]
143896816: myosin XVIII [K10362]
Cpa (143901484): F-actin-capping protein subunit alpha [K10364]
Cpb (143893328): F-actin-capping protein subunit beta [K10365]
Tm2 (143894692): tropomyosin 1 [K10373]
Tm1 (143895809): tropomyosin 1 [K10373]
143904365: tubulin gamma [K10389]
143894723: tubulin delta [K10390]
143895792: tubulin epsilon [K10391]
Unc-104 (143900362): kinesin family member 1 [K10392]
Klp64d (143896821): kinesin family member 3A [K10394]
Klp3a (143898143): kinesin family member 4 [K10395]
Khc (143897687): kinesin family member 5 (plus-end-directed kinesin ATPase) [K10396; EC 5.6.1.3]
143899926: kinesin family member 6/9 [K10397]
143908902: kinesin family member 12 [K10399]
143893353: kinesin family member 18A [K10401]
143894802: kinesin family member 20 [K10402]
143904053: kinesin family member 26 [K10404]
Klc (143897183): kinesin light chain [K10407]
143893865: dynein axonemal heavy chain [K10408]
Dhc1 (143899416): dynein axonemal heavy chain [K10408]
143900232: dynein axonemal heavy chain [K10408]
Dnah3 (143901049): dynein axonemal heavy chain [K10408]
Dhc93ab (143902476): dynein axonemal heavy chain [K10408]
Dhc36c (143904316): dynein axonemal heavy chain [K10408]
143904683: dynein axonemal heavy chain [K10408]
Dhc98d (143905295): dynein axonemal heavy chain [K10408]
Kl-2 (143906509): dynein axonemal heavy chain [K10408]
Kl-3 (143906521): dynein axonemal heavy chain [K10408]
143907824: dynein axonemal heavy chain [K10408]
143901709: dynein axonemal intermediate chain 1 [K10409]
Dhc64c (143902354): dynein cytoplasmic 1 heavy chain [K10413]
Sw (143908217): dynein cytoplasmic 1 intermediate chain [K10415]
143895621: dynein cytoplasmic 2 light intermediate chain [K10417]
143899053: dynein light chain LC8-type [K10418]
Robl (143904897): dynein light chain roadblock-type [K10419]
Dlc90f (143893268): dynein light chain Tctex-type 1/3 [K10420]
Dctn2-p50 (143898485): dynactin 2 [K10424]
143901519: dynactin 3 [K10425]
Dctn4-p62 (143901112): dynactin 4 [K10426]
143905402: dynactin 5 [K10427]
Dctn6-p27 (143896790): dynactin 6 [K10428]
143907787: centromeric protein E [K11498]
143901017: troponin I, cardiac muscle [K12044]
Mlc-c (143902662): myosin light chain 6 [K12751]
Sqh (143893226): myosin regulatory light chain 12 [K12757]
Hook (143897046): protein HOOK3 [K16536]
Arp1 (143898170): centractin [K16575]
Arp10 (143898358): actin-related protein 10 [K16576]
143908302: BICD family-like cargo adapter [K16756]
143898075: kinesin family member 23 [K17387]
Mhc (143905233): myosin heavy chain 6/7 [K17751]
Neb (143907203): kinesin family member 14 [K17915]
Klp68d (143900133): kinesin family member 3B [K20196]
Klp31e (143901292): kinesin family member 21 [K24185]
Got2 (143901700): dynein axonemal intermediate chain 4 [K24723]
Kap3 (143907401): kinesin-associated protein 3 [K25388]
143894354: kinesin family member 19 [K26157]
